One subsystem of EMBL GEMs Paenibacillus ginsengihumi DSM 21568, a genome-scale metabolic model of Paenibacillus ginsengihumi DSM 21568: 7 reactions and 11 genes.
The model file names no subsystems; reactions are grouped by the subsystem or pathway that their identifiers have in BiGG, VMH, KEGG or MetaCyc, so a group may be only a fragment of its pathway.

reaction | equation | compartment | EC | gene rule | PMID
Alanine racemase | L-Alanine <-> D-Alanine | cytosol | 5.1.1.1 | WP_019534990.1 or WP_026326894.1 | -
L-alanine transaminase | 2-Oxoglutarate + L-Alanine <-> L-Glutamate + Pyruvate | cytosol | 2.6.1.2 | WP_019534505.1 | -
Aspartate transaminase | 2-Oxoglutarate + L-Aspartate <-> L-Glutamate + Oxaloacetate | cytosol | 2.6.1.1 | WP_019532897.1 or WP_019532901.1 or WP_019534519.1 | -
Aspartate semialdehyde dehydrogenase  irreversible | 4-Phospho-L-aspartate + H+ + Nicotinamide adenine dinucleotide phosphate - reduced -> L-Aspartate 4-semialdehyde + Nicotinamide adenine dinucleotide phosphate + Phosphate | cytosol | 1.2.1.11 | WP_019533971.1 | -
L-asparaginase | L-Asparagine + H2O -> L-Aspartate + Ammonium | cytosol | 3.5.1.38 | WP_019535918.1 | -
Asparagine synthase (glutamine-hydrolysing) | L-Aspartate + ATP + L-Glutamine + H2O -> AMP + L-Asparagine + L-Glutamate + H+ + Diphosphate | cytosol | 6.3.5.4 | WP_019536414.1 or WP_026326300.1 | -
L-aspartase | L-Aspartate -> Fumarate + Ammonium | cytosol | 4.3.1.1 | WP_019535919.1 | -

Genes: WP_019534990.1, WP_026326894.1, WP_019534505.1, WP_019533971.1, WP_019535918.1, WP_019536414.1, WP_026326300.1, WP_019535919.1, WP_019532897.1, WP_019532901.1, WP_019534519.1

Subsystem: Alanine and Aspartate Metabolism